Rat-GEM: Transport reactions (part 5 of 23)
Organism: Rattus norvegicus
4013 reactions and 532 genes.

577. transport of tyrosine (cytosol to extracellular) (MAR05318)
   Na+ [extracellular] + tyrosine [extracellular] -> Na+ [cytosol] + tyrosine [cytosol]
   Genes: Slc6a19

578. transport of tyrosine (cytosol to mitochondria) (MAR05099)
   H+ [inner mitochondria] + tyrosine [cytosol] -> H+ [mitochondria] + tyrosine [mitochondria]
   Evidence: PMID 12930836, 16288981, 911815, 10049700, 10574970, 11389679, 11557028, 11564694, 12824232, 14574404

579. transport of serine and tyrosine (cytosol to extracellular) (MAR05503)
   serine [cytosol] + tyrosine [extracellular] <-> serine [extracellular] + tyrosine [cytosol]
   Genes: Slc7a5
   Evidence: PMID 14770309, 14770310

580. transport of serine (cytosol to extracellular) (MAR05079)
   serine [extracellular] -> serine [cytosol]
   Genes: (Slc7a8 and Slc3a2) or Slc7a5 or Slc36a1 or Slc7a10 or Slc43a1 or Slc7a7
   Evidence: PMID 12930836, 16288981, 911815, 10049700, 10574970, 11389679, 11557028, 11564694, 12824232, 14574404

581. transport of serine (cytosol to peroxisome) (MAR04468)
   serine [cytosol] <-> serine [peroxisome]
   Genes: Pxmp2
   Evidence: PMID 19352492
   Note: PXMP2 forms a non-selective pore in the peroxisomal membrane; Pxmp2-/- mice keep part of this permeability (PMID:19352492)

582. transport of serine (cytosol to mitochondria) (MAR05114)
   serine [cytosol] -> serine [mitochondria]
   Genes: Sfxn1 or Sfxn3
   Evidence: PMID 30442778

583. transport of methionine and serine (cytosol to extracellular) (MAR05500)
   methionine [cytosol] + serine [extracellular] <-> methionine [extracellular] + serine [cytosol]
   Genes: Slc7a5
   Evidence: PMID 14770309, 14770310

584. transport of methionine (cytosol to extracellular) (MAR05324)
   methionine [extracellular] + Na+ [extracellular] -> methionine [cytosol] + Na+ [cytosol]
   Genes: Slc6a15 or Slc38a1 or Slc38a2 or Slc38a4 or Slc6a19 or Slc22a5
   Evidence: PMID 12845534

585. transport of methionine (cytosol to extracellular) (MAR05073)
   methionine [cytosol] -> methionine [extracellular]
   Genes: (Slc7a8 and Slc3a2) or Slc7a5 or Slc36a1 or Slc43a1 or Slc43a2
   Evidence: PMID 12930836, 16288981, 911815, 10049700, 10574970, 11389679, 11557028, 11564694, 12824232, 14574404

586. transport of methionine and tryptophan (cytosol to extracellular) (MAR05512)
   methionine [cytosol] + tryptophan [extracellular] <-> methionine [extracellular] + tryptophan [cytosol]
   Genes: Slc7a5
   Evidence: PMID 14770309, 14770310

587. transport of methionine and phenylalanine (cytosol to extracellular) (MAR05513)
   methionine [cytosol] + phenylalanine [extracellular] <-> methionine [extracellular] + phenylalanine [cytosol]
   Genes: Slc7a5
   Evidence: PMID 14770309, 14770310

588. transport of methionine and tyrosine (cytosol to extracellular) (MAR05514)
   methionine [cytosol] + tyrosine [extracellular] <-> methionine [extracellular] + tyrosine [cytosol]
   Genes: Slc7a5
   Evidence: PMID 14770309, 14770310

589. transport of methionine and proline (cytosol to extracellular) (MAR05517)
   methionine [cytosol] + proline [extracellular] <-> methionine [extracellular] + proline [cytosol]
   Genes: Slc7a5
   Evidence: PMID 14770309, 14770310

590. transport of methionine and valine (cytosol to extracellular) (MAR05519)
   methionine [cytosol] + valine [extracellular] <-> methionine [extracellular] + valine [cytosol]
   Genes: Slc7a5
   Evidence: PMID 14770309, 14770310

591. transport of methionine and threonine (cytosol to extracellular) (MAR05520)
   methionine [cytosol] + threonine [extracellular] <-> methionine [extracellular] + threonine [cytosol]
   Genes: Slc7a5
   Evidence: PMID 14770309, 14770310

592. transport of isoleucine and methionine (cytosol to extracellular) (MAR05522)
   isoleucine [cytosol] + methionine [extracellular] <-> isoleucine [extracellular] + methionine [cytosol]
   Genes: Slc7a5
   Evidence: PMID 14770309, 14770310

593. transport of isoleucine (cytosol to extracellular) (MAR05092)
   isoleucine [cytosol] <-> isoleucine [extracellular]
   Genes: (Slc7a8 and Slc3a2) or Slc7a5 or Slc36a1 or Slc43a1 or Slc7a7 or Slc43a2
   Evidence: PMID 12930836, 16288981, 911815, 10049700, 10574970, 11389679, 11557028, 11564694, 12824232, 14574404

594. transport of isoleucine (cytosol to extracellular) (MAR05316)
   isoleucine [extracellular] + Na+ [extracellular] -> isoleucine [cytosol] + Na+ [cytosol]
   Genes: Slc6a15 or Slc6a19
   Evidence: PMID 12930836, 17322374

595. Transport of Isoleucine, Mitochondrial (MAR01464), EC 1.1.1.42
   isoleucine [cytosol] <-> isoleucine [mitochondria]
   Evidence: PMID 11004451

596. transport of isoleucine (cytosol to mitochondria) (MAR05107)
   H+ [inner mitochondria] + isoleucine [cytosol] -> H+ [mitochondria] + isoleucine [mitochondria]

597. transport of isoleucine and serine (cytosol to extracellular) (MAR05511)
   isoleucine [cytosol] + serine [extracellular] <-> isoleucine [extracellular] + serine [cytosol]
   Genes: Slc7a5
   Evidence: PMID 14770309, 14770310

598. transport of isoleucine and tryptophan (cytosol to extracellular) (MAR05532)
   isoleucine [cytosol] + tryptophan [extracellular] <-> isoleucine [extracellular] + tryptophan [cytosol]
   Genes: Slc7a5
   Evidence: PMID 14770309, 14770310

599. transport of isoleucine and phenylalanine (cytosol to extracellular) (MAR05541)
   isoleucine [cytosol] + phenylalanine [extracellular] <-> isoleucine [extracellular] + phenylalanine [cytosol]
   Genes: Slc7a5
   Evidence: PMID 14770309, 14770310

600. transport of isoleucine and tyrosine (cytosol to extracellular) (MAR05549)
   isoleucine [cytosol] + tyrosine [extracellular] <-> isoleucine [extracellular] + tyrosine [cytosol]
   Genes: Slc7a5
   Evidence: PMID 14770309, 14770310

601. transport of isoleucine and leucine (cytosol to extracellular) (MAR05562)
   isoleucine [cytosol] + leucine [extracellular] <-> isoleucine [extracellular] + leucine [cytosol]
   Genes: Slc7a5
   Evidence: PMID 14770309, 14770310

602. transport of isoleucine and proline (cytosol to extracellular) (MAR05567)
   isoleucine [cytosol] + proline [extracellular] <-> isoleucine [extracellular] + proline [cytosol]
   Genes: Slc7a5
   Evidence: PMID 14770309, 14770310

603. transport of isoleucine and valine (cytosol to extracellular) (MAR05574)
   isoleucine [cytosol] + valine [extracellular] <-> isoleucine [extracellular] + valine [cytosol]
   Genes: Slc7a5
   Evidence: PMID 14770309, 14770310

604. transport of isoleucine and threonine (cytosol to extracellular) (MAR05576)
   isoleucine [cytosol] + threonine [extracellular] <-> isoleucine [extracellular] + threonine [cytosol]
   Genes: Slc7a5
   Evidence: PMID 14770309, 14770310

605. transport of isoleucine and serine (cytosol to extracellular) (MAR05815)
   isoleucine [extracellular] + Na+ [extracellular] + serine [cytosol] -> isoleucine [cytosol] + Na+ [cytosol] + serine [extracellular]
   Evidence: PMID 14770309, 14770310

606. transport of isoleucine and serine (cytosol to extracellular) (MAR05646)
   isoleucine [cytosol] + Na+ [extracellular] + serine [extracellular] -> isoleucine [extracellular] + Na+ [cytosol] + serine [cytosol]
   Genes: Slc7a6 or Slc7a5
   Evidence: PMID 14770309, 14770310

607. transport of isoleucine and tryptophan (cytosol to extracellular) (MAR05817)
   isoleucine [extracellular] + Na+ [extracellular] + tryptophan [cytosol] -> isoleucine [cytosol] + Na+ [cytosol] + tryptophan [extracellular]
   Genes: Slc7a6
   Evidence: PMID 14770309, 14770310

608. transport of isoleucine and methionine (cytosol to extracellular) (MAR05661)
   isoleucine [cytosol] + methionine [extracellular] + Na+ [extracellular] -> isoleucine [extracellular] + methionine [cytosol] + Na+ [cytosol]
   Genes: Slc7a6 or Slc7a5
   Evidence: PMID 14770309, 14770310

609. transport of isoleucine and tyrosine (cytosol to extracellular) (MAR05819)
   isoleucine [extracellular] + Na+ [extracellular] + tyrosine [cytosol] -> isoleucine [cytosol] + Na+ [cytosol] + tyrosine [extracellular]
   Genes: Slc7a6
   Evidence: PMID 14770309, 14770310

610. transport of isoleucine and tryptophan (cytosol to extracellular) (MAR05676)
   isoleucine [cytosol] + Na+ [extracellular] + tryptophan [extracellular] -> isoleucine [extracellular] + Na+ [cytosol] + tryptophan [cytosol]
   Genes: Slc7a6 or Slc7a5
   Evidence: PMID 14770309, 14770310

611. transport of isoleucine and proline (cytosol to extracellular) (MAR05822)
   isoleucine [extracellular] + Na+ [extracellular] + proline [cytosol] -> isoleucine [cytosol] + Na+ [cytosol] + proline [extracellular]
   Evidence: PMID 14770309, 14770310

612. transport of isoleucine and phenylalanine (cytosol to extracellular) (MAR05691)
   isoleucine [cytosol] + Na+ [extracellular] + phenylalanine [extracellular] -> isoleucine [extracellular] + Na+ [cytosol] + phenylalanine [cytosol]
   Genes: Slc7a6
   Evidence: PMID 14770309, 14770310

613. transport of isoleucine and valine (cytosol to extracellular) (MAR05824)
   isoleucine [extracellular] + Na+ [extracellular] + valine [cytosol] -> isoleucine [cytosol] + Na+ [cytosol] + valine [extracellular]
   Evidence: PMID 14770309, 14770310

614. transport of isoleucine and tyrosine (cytosol to extracellular) (MAR05706)
   isoleucine [cytosol] + Na+ [extracellular] + tyrosine [extracellular] -> isoleucine [extracellular] + Na+ [cytosol] + tyrosine [cytosol]
   Genes: Slc7a6
   Evidence: PMID 14770309, 14770310

615. transport of isoleucine and threonine (cytosol to extracellular) (MAR05825)
   isoleucine [extracellular] + Na+ [extracellular] + threonine [cytosol] -> isoleucine [cytosol] + Na+ [cytosol] + threonine [extracellular]
   Evidence: PMID 14770309, 14770310

616. transport of isoleucine and leucine (cytosol to extracellular) (MAR05736)
   isoleucine [cytosol] + leucine [extracellular] + Na+ [extracellular] -> isoleucine [extracellular] + leucine [cytosol] + Na+ [cytosol]
   Genes: Slc7a6
   Evidence: PMID 14770309, 14770310

617. transport of homoserine and isoleucine (cytosol to extracellular) (MAR05826)
   homoserine [cytosol] + isoleucine [extracellular] + Na+ [extracellular] -> homoserine [extracellular] + isoleucine [cytosol] + Na+ [cytosol]
   Evidence: PMID 14770309, 14770310

618. transport of isoleucine and proline (cytosol to extracellular) (MAR05751)
   isoleucine [cytosol] + Na+ [extracellular] + proline [extracellular] -> isoleucine [extracellular] + Na+ [cytosol] + proline [cytosol]
   Evidence: PMID 14770309, 14770310

619. transport of isoleucine and lysine (cytosol to extracellular) (MAR05902)
   isoleucine [extracellular] + lysine [cytosol] + Na+ [extracellular] -> isoleucine [cytosol] + lysine [extracellular] + Na+ [cytosol]
   Genes: Slc7a6
   Evidence: PMID 14770309, 14770310

620. transport of isoleucine and valine (cytosol to extracellular) (MAR05781)
   isoleucine [cytosol] + Na+ [extracellular] + valine [extracellular] -> isoleucine [extracellular] + Na+ [cytosol] + valine [cytosol]
   Genes: Slc7a6
   Evidence: PMID 14770309, 14770310

621. transport of isoleucine and ornithine (cytosol to extracellular) (MAR05904)
   isoleucine [extracellular] + Na+ [extracellular] + ornithine [cytosol] -> isoleucine [cytosol] + Na+ [cytosol] + ornithine [extracellular]
   Genes: Slc7a6
   Evidence: PMID 14770309, 14770310

622. transport of isoleucine and threonine (cytosol to extracellular) (MAR05796)
   isoleucine [cytosol] + Na+ [extracellular] + threonine [extracellular] -> isoleucine [extracellular] + Na+ [cytosol] + threonine [cytosol]
   Genes: Slc7a6
   Evidence: PMID 14770309, 14770310

623. transport of citrulline and isoleucine (cytosol to extracellular) (MAR05906)
   citrulline [cytosol] + isoleucine [extracellular] + Na+ [extracellular] -> citrulline [extracellular] + isoleucine [cytosol] + Na+ [cytosol]
   Genes: Slc7a6
   Evidence: PMID 14770309, 14770310

624. transport of citrulline and valine (cytosol to extracellular) (MAR05983)
   citrulline [extracellular] + valine [cytosol] -> citrulline [cytosol] + valine [extracellular]
   Genes: Slc7a9 and Slc7a6 and Slc3a1
   Evidence: PMID 14770309, 14770310

625. transport of citrulline and lysine (cytosol to mitochondria) (MAR06305)
   citrulline [cytosol] + H+ [cytosol] + lysine [mitochondria] -> citrulline [mitochondria] + H+ [mitochondria] + lysine [cytosol]
   Genes: Slc25a2
   Evidence: PMID 14598172

626. transport of citrulline and histidine (cytosol to mitochondria) (MAR06316)
   citrulline [mitochondria] + H+ [inner mitochondria] + histidine [cytosol] -> citrulline [cytosol] + H+ [mitochondria] + histidine [mitochondria]
   Genes: Slc25a2
   Evidence: PMID 14598172

627. transport of citrulline and histidine (cytosol to mitochondria) (MAR06315)
   citrulline [cytosol] + H+ [inner mitochondria] + histidine [mitochondria] -> citrulline [mitochondria] + H+ [mitochondria] + histidine [cytosol]
   Genes: Slc25a2
   Evidence: PMID 14598172

628. transport of citrulline and ornithine (cytosol to mitochondria) (MAR06317)
   citrulline [mitochondria] + H+ [inner mitochondria] + ornithine [cytosol] -> citrulline [cytosol] + H+ [mitochondria] + ornithine [mitochondria]
   Genes: Slc25a15 or Slc25a2
   Evidence: PMID 14598172

629. transport of citrulline and ornithine (cytosol to mitochondria) (MAR06318)
   citrulline [cytosol] + H+ [cytosol] + ornithine [mitochondria] -> citrulline [mitochondria] + H+ [mitochondria] + ornithine [cytosol]
   Genes: Slc25a15 or Slc25a2
   Evidence: PMID 14598172

630. transport of citrulline (cytosol to mitochondria) (MAR06327)
   citrulline [mitochondria] + H+ [inner mitochondria] -> citrulline [cytosol] + H+ [mitochondria]
   Genes: Slc25a15 or Slc25a2
   Evidence: PMID 14598172, 8132483

631. transport of citrulline (cytosol to Golgi apparatus) (MAR07759)
   citrulline [cytosol] <-> citrulline [Golgi apparatus]

632. transport of glutamine and ornithine (cytosol to extracellular) (MAR05839)
   glutamine [extracellular] + Na+ [extracellular] + ornithine [cytosol] -> glutamine [cytosol] + Na+ [cytosol] + ornithine [extracellular]
   Genes: Slc7a6
   Evidence: PMID 14770309, 14770310

633. transport of ornithine (cytosol to extracellular) (MAR05094)
   ornithine [extracellular] -> ornithine [cytosol]
   Genes: Slc7a2 or Slc38a4 or Slc7a1 or Slc7a3
   Evidence: PMID 14770310, 11004451, 15465786, 16082501, 17466261, 7718542, 10049700, 10072483, 10391915, 10574970, 11311135, 11389679, 11557028, 11564694, 11742812, 11827462, 12117417, 12824232, 14574404, 7690540, 9751058, 9759917, 12883891, 16288981, 1904693, 4424190, 6432599, 9868191

634. transport of ornithine and serine (cytosol to extracellular) (MAR05844)
   Na+ [extracellular] + ornithine [cytosol] + serine [extracellular] -> Na+ [cytosol] + ornithine [extracellular] + serine [cytosol]
   Genes: Slc7a6
   Evidence: PMID 14770309, 14770310

635. transport of ornithine and serine (cytosol to extracellular) (MAR05942)
   ornithine [extracellular] + serine [cytosol] -> ornithine [cytosol] + serine [extracellular]
   Genes: Slc7a9 and Slc7a6 and Slc3a1
   Evidence: PMID 14770309, 14770310

636. transport of methionine and ornithine (cytosol to extracellular) (MAR05849)
   methionine [extracellular] + Na+ [extracellular] + ornithine [cytosol] -> methionine [cytosol] + Na+ [cytosol] + ornithine [extracellular]
   Genes: Slc7a6
   Evidence: PMID 14770309, 14770310

637. transport of methionine (cytosol to mitochondria) (MAR05112)
   methionine [cytosol] -> methionine [mitochondria]
   Evidence: PMID 911815, 12930836, 16288981

638. transport of methionine and serine (cytosol to extracellular) (MAR05635)
   methionine [cytosol] + Na+ [extracellular] + serine [extracellular] -> methionine [extracellular] + Na+ [cytosol] + serine [cytosol]
   Genes: Slc7a5
   Evidence: PMID 14770309, 14770310

639. transport of methionine and serine (cytosol to extracellular) (MAR05650)
   methionine [extracellular] + Na+ [extracellular] + serine [cytosol] -> methionine [cytosol] + Na+ [cytosol] + serine [extracellular]
   Genes: Slc7a6 or Slc7a5
   Evidence: PMID 14770309, 14770310

640. transport of methionine and tryptophan (cytosol to extracellular) (MAR05666)
   methionine [cytosol] + Na+ [extracellular] + tryptophan [extracellular] -> methionine [extracellular] + Na+ [cytosol] + tryptophan [cytosol]
   Genes: Slc7a5
   Evidence: PMID 14770309, 14770310

641. transport of methionine and tryptophan (cytosol to extracellular) (MAR05651)
   methionine [extracellular] + Na+ [extracellular] + tryptophan [cytosol] -> methionine [cytosol] + Na+ [cytosol] + tryptophan [extracellular]
   Genes: Slc7a5
   Evidence: PMID 14770309, 14770310

642. transport of methionine and phenylalanine (cytosol to extracellular) (MAR05681)
   methionine [cytosol] + Na+ [extracellular] + phenylalanine [extracellular] -> methionine [extracellular] + Na+ [cytosol] + phenylalanine [cytosol]
   Evidence: PMID 14770309, 14770310

643. transport of methionine and phenylalanine (cytosol to extracellular) (MAR05652)
   methionine [extracellular] + Na+ [extracellular] + phenylalanine [cytosol] -> methionine [cytosol] + Na+ [cytosol] + phenylalanine [extracellular]
   Genes: Slc7a5
   Evidence: PMID 14770309, 14770310

644. transport of methionine and tyrosine (cytosol to extracellular) (MAR05696)
   methionine [cytosol] + Na+ [extracellular] + tyrosine [extracellular] -> methionine [extracellular] + Na+ [cytosol] + tyrosine [cytosol]
   Evidence: PMID 14770309, 14770310

645. transport of methionine and tyrosine (cytosol to extracellular) (MAR05653)
   methionine [extracellular] + Na+ [extracellular] + tyrosine [cytosol] -> methionine [cytosol] + Na+ [cytosol] + tyrosine [extracellular]
   Genes: Slc7a5
   Evidence: PMID 14770309, 14770310

646. transport of leucine and methionine (cytosol to extracellular) (MAR05726)
   leucine [extracellular] + methionine [cytosol] + Na+ [extracellular] -> leucine [cytosol] + methionine [extracellular] + Na+ [cytosol]
   Genes: Slc7a6
   Evidence: PMID 14770309, 14770310

647. transport of leucine and serine (cytosol to extracellular) (MAR05640)
   leucine [cytosol] + Na+ [extracellular] + serine [extracellular] -> leucine [extracellular] + Na+ [cytosol] + serine [cytosol]
   Genes: Slc7a5
   Evidence: PMID 14770309, 14770310

648. transport of leucine and serine (cytosol to extracellular) (MAR05725)
   leucine [extracellular] + Na+ [extracellular] + serine [cytosol] -> leucine [cytosol] + Na+ [cytosol] + serine [extracellular]
   Evidence: PMID 14770309, 14770310

649. transport of leucine and methionine (cytosol to extracellular) (MAR05655)
   leucine [cytosol] + methionine [extracellular] + Na+ [extracellular] -> leucine [extracellular] + methionine [cytosol] + Na+ [cytosol]
   Genes: Slc7a5
   Evidence: PMID 14770309, 14770310

650. transport of leucine and tryptophan (cytosol to extracellular) (MAR05727)
   leucine [extracellular] + Na+ [extracellular] + tryptophan [cytosol] -> leucine [cytosol] + Na+ [cytosol] + tryptophan [extracellular]
   Genes: Slc7a6
   Evidence: PMID 14770309, 14770310

651. transport of leucine and tryptophan (cytosol to extracellular) (MAR05670)
   leucine [cytosol] + Na+ [extracellular] + tryptophan [extracellular] -> leucine [extracellular] + Na+ [cytosol] + tryptophan [cytosol]
   Genes: Slc7a6 or Slc7a5
   Evidence: PMID 14770309, 14770310

652. transport of leucine and phenylalanine (cytosol to extracellular) (MAR05728)
   leucine [extracellular] + Na+ [extracellular] + phenylalanine [cytosol] -> leucine [cytosol] + Na+ [cytosol] + phenylalanine [extracellular]
   Genes: Slc7a6
   Evidence: PMID 14770309, 14770310

653. transport of leucine and phenylalanine (cytosol to extracellular) (MAR05685)
   leucine [cytosol] + Na+ [extracellular] + phenylalanine [extracellular] -> leucine [extracellular] + Na+ [cytosol] + phenylalanine [cytosol]
   Genes: Slc7a6
   Evidence: PMID 14770309, 14770310

654. transport of leucine and tyrosine (cytosol to extracellular) (MAR05729)
   leucine [extracellular] + Na+ [extracellular] + tyrosine [cytosol] -> leucine [cytosol] + Na+ [cytosol] + tyrosine [extracellular]
   Evidence: PMID 14770309, 14770310

655. transport of leucine and tyrosine (cytosol to extracellular) (MAR05700)
   leucine [cytosol] + Na+ [extracellular] + tyrosine [extracellular] -> leucine [extracellular] + Na+ [cytosol] + tyrosine [cytosol]
   Evidence: PMID 14770309, 14770310

656. transport of leucine and proline (cytosol to extracellular) (MAR05731)
   leucine [extracellular] + Na+ [extracellular] + proline [cytosol] -> leucine [cytosol] + Na+ [cytosol] + proline [extracellular]
   Evidence: PMID 14770309, 14770310

657. transport of leucine and valine (cytosol to extracellular) (MAR05776)
   leucine [cytosol] + Na+ [extracellular] + valine [extracellular] -> leucine [extracellular] + Na+ [cytosol] + valine [cytosol]
   Genes: Slc7a6
   Evidence: PMID 14770309, 14770310

658. transport of leucine and valine (cytosol to extracellular) (MAR05733)
   leucine [extracellular] + Na+ [extracellular] + valine [cytosol] -> leucine [cytosol] + Na+ [cytosol] + valine [extracellular]
   Evidence: PMID 14770309, 14770310

659. transport of leucine and threonine (cytosol to extracellular) (MAR05791)
   leucine [cytosol] + Na+ [extracellular] + threonine [extracellular] -> leucine [extracellular] + Na+ [cytosol] + threonine [cytosol]
   Genes: Slc7a6
   Evidence: PMID 14770309, 14770310

660. transport of leucine and threonine (cytosol to extracellular) (MAR05734)
   leucine [extracellular] + Na+ [extracellular] + threonine [cytosol] -> leucine [cytosol] + Na+ [cytosol] + threonine [extracellular]
   Evidence: PMID 14770309, 14770310

661. transport of leucine and lysine (cytosol to extracellular) (MAR05916)
   leucine [cytosol] + lysine [extracellular] -> leucine [extracellular] + lysine [cytosol]
   Genes: Slc7a9 and Slc7a6 and Slc3a1
   Evidence: PMID 14770309, 14770310

662. transport of homoserine and leucine (cytosol to extracellular) (MAR05735)
   homoserine [cytosol] + leucine [extracellular] + Na+ [extracellular] -> homoserine [extracellular] + leucine [cytosol] + Na+ [cytosol]
   Evidence: PMID 14770309, 14770310

663. transport of leucine and ornithine (cytosol to extracellular) (MAR05948)
   leucine [cytosol] + ornithine [extracellular] -> leucine [extracellular] + ornithine [cytosol]
   Genes: Slc7a9 and Slc7a6 and Slc3a1
   Evidence: PMID 14770309, 14770310

664. transport of leucine and lysine (cytosol to extracellular) (MAR05872)
   leucine [extracellular] + lysine [cytosol] + Na+ [extracellular] -> leucine [cytosol] + lysine [extracellular] + Na+ [cytosol]
   Genes: Slc7a6
   Evidence: PMID 14770309, 14770310

665. solute carrier (L-dopa) (MAR06859)
   L-dopa [extracellular] + leucine [cytosol] -> L-dopa [cytosol] + leucine [extracellular]
   Genes: Slc7a5 and Slc3a2
   Evidence: PMID 19035290, 12634921, 12063083, 11546643, 16027961, 11901210
   Note: Hans Gerhard Vogel, Franz J. Hock, Jochen Maas, Dieter Mayer (2006),  Drug discovery and evaluation: Safety and pharmacokinetic assays, Springer publication, Chapter II D, page 456, table 3

666. transport of L-dopa (cytosol to extracellular) (MAR08081)
   L-dopa [cytosol] <-> L-dopa [extracellular]
   Genes: Slc16a10

667. transport of leucine and ornithine (cytosol to extracellular) (MAR05874)
   leucine [extracellular] + Na+ [extracellular] + ornithine [cytosol] -> leucine [cytosol] + Na+ [cytosol] + ornithine [extracellular]
   Genes: Slc7a6
   Evidence: PMID 14770309, 14770310

668. Transport of L-Cystine (L-Leucine antiport) by B0, +At Transporter (MAR06892)
   cystine [extracellular] + leucine [cytosol] -> cystine [cytosol] + leucine [extracellular]
   Genes: Slc7a9 and Slc3a1
   Evidence: PMID 10958334, 19184091, 18195088, 11546643

669. Transport of L-Kynurenine (MAR09403), EC 5.1.3.1
   kynurenine [extracellular] + leucine [cytosol] <-> kynurenine [cytosol] + leucine [extracellular]
   Genes: Slc43a1

670. Transport of L-Kynurenine (MAR09274)
   kynurenine [extracellular] <-> kynurenine [cytosol]

671. Transport of L-Kynurenine (MAR09402)
   kynurenine [extracellular] + phenylalanine [cytosol] <-> kynurenine [cytosol] + phenylalanine [extracellular]
   Genes: Slc7a8

672. transport of phenylalanine (cytosol to extracellular) (MAR05082)
   phenylalanine [cytosol] <-> phenylalanine [extracellular]
   Genes: (Slc7a8 and Slc3a2) or Slc7a5 or Slc16a10 or Slc43a1 or Slc7a7 or Slc43a2
   Evidence: PMID 12930836, 16288981, 911815, 10049700, 10574970, 11389679, 11557028, 11564694, 12824232, 14574404

673. transport of phenylalanine (cytosol to extracellular) (MAR05319)
   Na+ [extracellular] + phenylalanine [extracellular] -> Na+ [cytosol] + phenylalanine [cytosol]
   Genes: Slc38a2 or Slc38a4 or Slc6a19

674. transport of phenylalanine (cytosol to mitochondria) (MAR05115)
   H+ [inner mitochondria] + phenylalanine [cytosol] -> H+ [mitochondria] + phenylalanine [mitochondria]

675. transport of phenylalanine (cytosol to mitochondria) (MAR05116)
   H+ [inner mitochondria] + phenylalanine [mitochondria] -> H+ [mitochondria] + phenylalanine [cytosol]

676. transport of phenylalanine and serine (cytosol to extracellular) (MAR05502)
   phenylalanine [cytosol] + serine [extracellular] <-> phenylalanine [extracellular] + serine [cytosol]
   Genes: Slc7a5
   Evidence: PMID 14770309, 14770310

677. transport of phenylalanine and tryptophan (cytosol to extracellular) (MAR05523)
   phenylalanine [cytosol] + tryptophan [extracellular] <-> phenylalanine [extracellular] + tryptophan [cytosol]
   Genes: Slc7a5
   Evidence: PMID 14770309, 14770310

678. transport of phenylalanine and tyrosine (cytosol to extracellular) (MAR05533)
   phenylalanine [cytosol] + tyrosine [extracellular] <-> phenylalanine [extracellular] + tyrosine [cytosol]
   Genes: Slc7a5
   Evidence: PMID 14770309, 14770310

679. transport of phenylalanine and proline (cytosol to extracellular) (MAR05536)
   phenylalanine [cytosol] + proline [extracellular] <-> phenylalanine [extracellular] + proline [cytosol]
   Genes: Slc7a5
   Evidence: PMID 14770309, 14770310

680. transport of phenylalanine and valine (cytosol to extracellular) (MAR05538)
   phenylalanine [cytosol] + valine [extracellular] <-> phenylalanine [extracellular] + valine [cytosol]
   Genes: Slc7a5
   Evidence: PMID 14770309, 14770310

681. transport of phenylalanine and threonine (cytosol to extracellular) (MAR05539)
   phenylalanine [cytosol] + threonine [extracellular] <-> phenylalanine [extracellular] + threonine [cytosol]
   Genes: Slc7a5
   Evidence: PMID 14770309, 14770310

682. transport of phenylalanine and serine (cytosol to extracellular) (MAR05680)
   Na+ [extracellular] + phenylalanine [extracellular] + serine [cytosol] -> Na+ [cytosol] + phenylalanine [cytosol] + serine [extracellular]
   Evidence: PMID 14770309, 14770310

683. transport of phenylalanine and serine (cytosol to extracellular) (MAR05637)
   Na+ [extracellular] + phenylalanine [cytosol] + serine [extracellular] -> Na+ [cytosol] + phenylalanine [extracellular] + serine [cytosol]
   Genes: Slc7a5
   Evidence: PMID 14770309, 14770310

684. transport of phenylalanine and tryptophan (cytosol to extracellular) (MAR05682)
   Na+ [extracellular] + phenylalanine [extracellular] + tryptophan [cytosol] -> Na+ [cytosol] + phenylalanine [cytosol] + tryptophan [extracellular]
   Genes: Slc7a6
   Evidence: PMID 14770309, 14770310

685. transport of phenylalanine and tryptophan (cytosol to extracellular) (MAR05667)
   Na+ [extracellular] + phenylalanine [cytosol] + tryptophan [extracellular] -> Na+ [cytosol] + phenylalanine [extracellular] + tryptophan [cytosol]
   Genes: Slc7a5
   Evidence: PMID 14770309, 14770310

686. transport of phenylalanine and tyrosine (cytosol to extracellular) (MAR05683)
   Na+ [extracellular] + phenylalanine [extracellular] + tyrosine [cytosol] -> Na+ [cytosol] + phenylalanine [cytosol] + tyrosine [extracellular]
   Genes: Slc7a6
   Evidence: PMID 14770309, 14770310

687. transport of phenylalanine and tyrosine (cytosol to extracellular) (MAR05698)
   Na+ [extracellular] + phenylalanine [cytosol] + tyrosine [extracellular] -> Na+ [cytosol] + phenylalanine [extracellular] + tyrosine [cytosol]
   Evidence: PMID 14770309, 14770310

688. transport of phenylalanine and proline (cytosol to extracellular) (MAR05686)
   Na+ [extracellular] + phenylalanine [extracellular] + proline [cytosol] -> Na+ [cytosol] + phenylalanine [cytosol] + proline [extracellular]
   Evidence: PMID 14770309, 14770310

689. transport of phenylalanine and threonine (cytosol to extracellular) (MAR05788)
   Na+ [extracellular] + phenylalanine [cytosol] + threonine [extracellular] -> Na+ [cytosol] + phenylalanine [extracellular] + threonine [cytosol]
   Genes: Slc7a6
   Evidence: PMID 14770309, 14770310

690. transport of phenylalanine and valine (cytosol to extracellular) (MAR05688)
   Na+ [extracellular] + phenylalanine [extracellular] + valine [cytosol] -> Na+ [cytosol] + phenylalanine [cytosol] + valine [extracellular]
   Evidence: PMID 14770309, 14770310

691. transport of lysine and phenylalanine (cytosol to extracellular) (MAR05913)
   lysine [extracellular] + phenylalanine [cytosol] -> lysine [cytosol] + phenylalanine [extracellular]
   Genes: Slc7a9 and Slc7a6 and Slc3a1
   Evidence: PMID 14770309, 14770310

692. transport of lysine and serine (cytosol to extracellular) (MAR05842)
   lysine [cytosol] + Na+ [extracellular] + serine [extracellular] -> lysine [extracellular] + Na+ [cytosol] + serine [cytosol]
   Genes: Slc7a6 or Slc3a1 or Slc7a7
   Evidence: PMID 14770309, 14770310

693. transport of lysine and serine (cytosol to extracellular) (MAR05910)
   lysine [extracellular] + serine [cytosol] -> lysine [cytosol] + serine [extracellular]
   Genes: Slc7a9 and Slc7a6 and Slc3a1
   Evidence: PMID 14770309, 14770310

694. transport of lysine and methionine (cytosol to extracellular) (MAR05847)
   lysine [cytosol] + methionine [extracellular] + Na+ [extracellular] -> lysine [extracellular] + methionine [cytosol] + Na+ [cytosol]
   Genes: Slc7a6
   Evidence: PMID 14770309, 14770310

695. transport of lysine and methionine (cytosol to extracellular) (MAR05911)
   lysine [extracellular] + methionine [cytosol] -> lysine [cytosol] + methionine [extracellular]
   Genes: Slc7a9 and Slc7a6 and Slc3a1
   Evidence: PMID 14770309, 14770310

696. transport of lysine and tryptophan (cytosol to extracellular) (MAR05852)
   lysine [cytosol] + Na+ [extracellular] + tryptophan [extracellular] -> lysine [extracellular] + Na+ [cytosol] + tryptophan [cytosol]
   Genes: Slc7a6
   Evidence: PMID 14770309, 14770310

697. transport of lysine and tryptophan (cytosol to extracellular) (MAR05912)
   lysine [extracellular] + tryptophan [cytosol] -> lysine [cytosol] + tryptophan [extracellular]
   Genes: Slc7a9 and Slc7a6 and Slc3a1
   Evidence: PMID 14770309, 14770310

698. transport of lysine and phenylalanine (cytosol to extracellular) (MAR05857)
   lysine [cytosol] + Na+ [extracellular] + phenylalanine [extracellular] -> lysine [extracellular] + Na+ [cytosol] + phenylalanine [cytosol]
   Genes: Slc7a6
   Evidence: PMID 14770309, 14770310

699. transport of lysine and tyrosine (cytosol to extracellular) (MAR05914)
   lysine [extracellular] + tyrosine [cytosol] -> lysine [cytosol] + tyrosine [extracellular]
   Genes: Slc7a9 and Slc7a6 and Slc3a1
   Evidence: PMID 14770309, 14770310

700. transport of lysine and tyrosine (cytosol to extracellular) (MAR05862)
   lysine [cytosol] + Na+ [extracellular] + tyrosine [extracellular] -> lysine [extracellular] + Na+ [cytosol] + tyrosine [cytosol]
   Genes: Slc7a6
   Evidence: PMID 14770309, 14770310

701. transport of lysine and proline (cytosol to extracellular) (MAR05917)
   lysine [extracellular] + proline [cytosol] -> lysine [cytosol] + proline [extracellular]
   Genes: Slc7a9 and Slc7a6 and Slc3a1
   Evidence: PMID 14770309, 14770310

702. transport of lysine and proline (cytosol to extracellular) (MAR05877)
   lysine [cytosol] + Na+ [extracellular] + proline [extracellular] -> lysine [extracellular] + Na+ [cytosol] + proline [cytosol]
   Genes: Slc7a6
   Evidence: PMID 14770309, 14770310

703. transport of lysine and valine (cytosol to extracellular) (MAR05919)
   lysine [extracellular] + valine [cytosol] -> lysine [cytosol] + valine [extracellular]
   Genes: Slc7a9 and Slc7a6 and Slc3a1
   Evidence: PMID 14770309, 14770310

704. transport of lysine and valine (cytosol to extracellular) (MAR05887)
   lysine [cytosol] + Na+ [extracellular] + valine [extracellular] -> lysine [extracellular] + Na+ [cytosol] + valine [cytosol]
   Genes: Slc7a6
   Evidence: PMID 14770309, 14770310

705. transport of lysine and threonine (cytosol to extracellular) (MAR05920)
   lysine [extracellular] + threonine [cytosol] -> lysine [cytosol] + threonine [extracellular]
   Genes: Slc7a9 and Slc7a6 and Slc3a1
   Evidence: PMID 14770309, 14770310

706. transport of lysine and threonine (cytosol to extracellular) (MAR05892)
   lysine [cytosol] + Na+ [extracellular] + threonine [extracellular] -> lysine [extracellular] + Na+ [cytosol] + threonine [cytosol]
   Genes: Slc7a6
   Evidence: PMID 14770309, 14770310

707. transport of homoserine and lysine (cytosol to extracellular) (MAR05921)
   homoserine [cytosol] + lysine [extracellular] -> homoserine [extracellular] + lysine [cytosol]
   Genes: Slc7a9 and Slc7a6 and Slc3a1
   Evidence: PMID 14770309, 14770310

708. transport of lysine and ornithine (cytosol to mitochondria) (MAR06302)
   H+ [inner mitochondria] + lysine [cytosol] + ornithine [mitochondria] -> H+ [mitochondria] + lysine [mitochondria] + ornithine [cytosol]
   Genes: Slc25a15 or Slc25a2
   Evidence: PMID 14598172

709. transport of lysine and ornithine (cytosol to mitochondria) (MAR06301)
   H+ [inner mitochondria] + lysine [mitochondria] + ornithine [cytosol] -> H+ [mitochondria] + lysine [cytosol] + ornithine [mitochondria]
   Genes: Slc25a15 or Slc25a2
   Evidence: PMID 14598172

710. transport of histidine and lysine (cytosol to mitochondria) (MAR06304)
   H+ [inner mitochondria] + histidine [mitochondria] + lysine [cytosol] -> H+ [mitochondria] + histidine [cytosol] + lysine [mitochondria]
   Genes: Slc25a2
   Evidence: PMID 14598172

711. transport of histidine and lysine (cytosol to mitochondria) (MAR06303)
   H+ [cytosol] + histidine [cytosol] + lysine [mitochondria] -> H+ [mitochondria] + histidine [mitochondria] + lysine [cytosol]
   Genes: Slc25a2
   Evidence: PMID 14598172

712. transport of histidine and ornithine (cytosol to mitochondria) (MAR06314)
   H+ [inner mitochondria] + histidine [mitochondria] + ornithine [cytosol] -> H+ [mitochondria] + histidine [cytosol] + ornithine [mitochondria]
   Genes: Slc25a2
   Evidence: PMID 14598172

713. transport of histidine and ornithine (cytosol to mitochondria) (MAR06313)
   H+ [cytosol] + histidine [cytosol] + ornithine [mitochondria] -> H+ [mitochondria] + histidine [mitochondria] + ornithine [cytosol]
   Genes: Slc25a15 or Slc25a2
   Evidence: PMID 14598172

714. transport of histidine (cytosol to mitochondria) (MAR06326)
   H+ [inner mitochondria] + histidine [mitochondria] -> H+ [mitochondria] + histidine [cytosol]
   Genes: Slc25a2
   Evidence: PMID 14598172, 8132483

715. transport of histidine (cytosol to mitochondria) (MAR06325)
   H+ [inner mitochondria] + histidine [cytosol] -> H+ [mitochondria] + histidine [mitochondria]
   Genes: Slc25a2

716. transport of ornithine and tryptophan (cytosol to extracellular) (MAR05854)
   Na+ [extracellular] + ornithine [cytosol] + tryptophan [extracellular] -> Na+ [cytosol] + ornithine [extracellular] + tryptophan [cytosol]
   Genes: Slc7a6
   Evidence: PMID 14770309, 14770310

717. transport of methionine and ornithine (cytosol to extracellular) (MAR05943)
   methionine [cytosol] + ornithine [extracellular] -> methionine [extracellular] + ornithine [cytosol]
   Genes: Slc7a9 and Slc7a6 and Slc3a1
   Evidence: PMID 14770309, 14770310

718. transport of methionine and proline (cytosol to extracellular) (MAR05656)
   methionine [extracellular] + Na+ [extracellular] + proline [cytosol] -> methionine [cytosol] + Na+ [cytosol] + proline [extracellular]
   Genes: Slc7a5
   Evidence: PMID 14770309, 14770310

719. transport of proline (cytosol to extracellular) (MAR05322)
   Na+ [extracellular] + proline [extracellular] -> Na+ [cytosol] + proline [cytosol]
   Genes: Slc6a7 or Slc6a15 or Slc38a1 or Slc38a2 or Slc38a4 or Slc6a20a
   Evidence: PMID 12845534, 10823827, 11452978, 15632147

720. Transport of L-Proline via Proton Symport, Reversible, Lysosomal (MAR01650), EC 1.14.11.2
   H+ [lysosome] + proline [lysosome] <-> H+ [cytosol] + proline [cytosol]
   Genes: Slc36a1
   Evidence: PMID 11390972, 11959859

721. Transport of L-Proline, Mitochondrial (MAR01654), EC 1.5.5.2
   proline [cytosol] -> proline [mitochondria]

722. transport of proline (cytosol to mitochondria) (MAR05126)
   H+ [inner mitochondria] + proline [mitochondria] -> H+ [mitochondria] + proline [cytosol]

723. transport of glutamate and proline (cytosol to mitochondria) (MAR04963)
   glutamate [mitochondria] + proline [cytosol] -> glutamate [cytosol] + proline [mitochondria]
   Evidence: PMID 11004451, 8898903

724. transport of aspartate and glutamate (cytosol to mitochondria) (MAR03825)
   aspartate [mitochondria] + glutamate [cytosol] + H+ [inner mitochondria] -> aspartate [cytosol] + glutamate [mitochondria] + H+ [mitochondria]
   Genes: Slc25a13 or Slc25a12
   Evidence: PMID 14598172, 18406340